# Amino acid metabolism > biosynthesis > aspartate family > aspartate-derived amino acids > threonine > threonine synthase

Organism: Vanilla planifolia
Source: MapMan bin assignment (PLAZA 5.0)

Genes assigned to this bin (3):
- HPP92_008204
- HPP92_008228
- HPP92_023121

Identifier: 4.1.2.2.7.1
Parent bin: Amino acid metabolism > biosynthesis > aspartate family > aspartate-derived amino acids > threonine
